L-histidine biosynthesis in Marisediminitalea alba

Class: Amino-acid biosynthesis. Proteins placed by automatic annotation (unreviewed entries).

Sub-pathway: L-histidine from 5-phospho-alpha-D-ribose 1-diphosphate
Step 1 of 9: ATP phosphoribosyltransferase (EC 2.4.2.17). Genes: hisG (C6Y40_04005, A0A2S9VEH7)
  1-(5-phospho-beta-D-ribosyl)-ATP + diphosphate = 5-phospho-alpha-D-ribose 1-diphosphate + ATP [RHEA:18473]
Step 3 of 9: phosphoribosyl-AMP cyclohydrolase (EC 3.5.4.19); phosphoribosyl-ATP diphosphatase (EC 3.6.1.31). Genes: hisI (C6Y40_03970, A0A2S9VEE9)
  1-(5-phospho-beta-D-ribosyl)-5'-AMP + H2O = 1-(5-phospho-beta-D-ribosyl)-5-[(5-phospho-beta-D-ribosylamino)methylideneamino]imidazole-4-carboxamide [RHEA:20049]
  1-(5-phospho-beta-D-ribosyl)-ATP + H2O = 1-(5-phospho-beta-D-ribosyl)-5'-AMP + diphosphate + H(+) [RHEA:22828]
Step 4 of 9: 1-(5-phosphoribosyl)-5-[(5-phosphoribosylamino)methylideneamino]imidazole-4-carboxamide isomerase (EC 5.3.1.16). Genes: hisA (C6Y40_03980, A0A2S9VEG5)
  1-(5-phospho-beta-D-ribosyl)-5-[(5-phospho-beta-D-ribosylamino)methylideneamino]imidazole-4-carboxamide = 5-[(5-phospho-1-deoxy-D-ribulos-1-ylimino)methylamino]-1-(5-phospho-beta-D-ribosyl)imidazole-4-carboxamide [RHEA:15469]
Step 5 of 9: imidazole glycerol-phosphate synthase (EC 4.3.2.10). Genes: hisF (C6Y40_03975, A0A2S9VEG3)
  5-[(5-phospho-1-deoxy-D-ribulos-1-ylimino)methylamino]-1-(5-phospho-beta-D-ribosyl)imidazole-4-carboxamide + L-glutamine = D-erythro-1-(imidazol-4-yl)glycerol 3-phosphate + 5-amino-1-(5-phospho-beta-D-ribosyl)imidazole-4-carboxamide + L-glutamate + H(+) [RHEA:24793]
Step 5 of 9: imidazole glycerol-phosphate synthase (EC 4.3.2.10); glutaminase (EC 3.5.1.2). Genes: hisH (C6Y40_03985, A0A2S9VEK1)
  5-[(5-phospho-1-deoxy-D-ribulos-1-ylimino)methylamino]-1-(5-phospho-beta-D-ribosyl)imidazole-4-carboxamide + L-glutamine = D-erythro-1-(imidazol-4-yl)glycerol 3-phosphate + 5-amino-1-(5-phospho-beta-D-ribosyl)imidazole-4-carboxamide + L-glutamate + H(+) [RHEA:24793]
  L-glutamine + H2O = L-glutamate + NH4(+) [RHEA:15889]
Step 6 of 9: imidazoleglycerol-phosphate dehydratase (EC 4.2.1.19); histidinol-phosphatase (EC 3.1.3.15). Genes: hisB (C6Y40_03990, A0A2S9VEY2)
  D-erythro-1-(imidazol-4-yl)glycerol 3-phosphate = 3-(imidazol-4-yl)-2-oxopropyl phosphate + H2O [RHEA:11040]
  L-histidinol phosphate + H2O = L-histidinol + phosphate [RHEA:14465]
Step 7 of 9: histidinol-phosphate transaminase (EC 2.6.1.9). Genes: hisC (C6Y40_03995, A0A2S9VEJ5)
  L-histidinol phosphate + 2-oxoglutarate = 3-(imidazol-4-yl)-2-oxopropyl phosphate + L-glutamate [RHEA:23744]
Step 9 of 9: histidinol dehydrogenase (EC 1.1.1.23). Genes: hisD (C6Y40_04000, A0A2S9VEG9)
  L-histidinol + 2 NAD(+) + H2O = L-histidine + 2 NADH + 3 H(+) [RHEA:20641]
